Organism: Arthrobacter pigmenti. Proteins placed by automatic annotation (unreviewed entries).

Other members. Genes: BJ994_000467 (A0A846RSV7)

Pathway: L-arabinan degradation (glycan metabolism) in Arthrobacter pigmenti.
